A KEGG organism pathway
Organism: Rhizobium acidisoli (Prokaryotes > Bacteria > Alphaproteobacteria > Rhizobium)
The steps and any description are KEGG's general ones. This genome's genes are matched to them by orthology.

Reaction sequence 1
1. Acetyl-CoA + Oxaloacetate <=> Citrate. Citrate + CoA <=> Acetyl-CoA + H2O + Oxaloacetate (R00351, EC 2.3.3.1). Catalysed by citrate synthase: gltA (CO657_08135), CO657_09180, CO657_09185.
2. Citrate <=> cis-Aconitate. Citrate <=> cis-Aconitate + H2O (R01325, EC 4.2.1.3). Catalysed by aconitate hydratase: acnA (CO657_02995), acnA (CO657_19130).
3. cis-Aconitate <=> Isocitrate. Isocitrate <=> cis-Aconitate + H2O (R01900, EC 4.2.1.3). Catalysed by aconitate hydratase: acnA.
4. Isocitrate => Glyoxylate. Isocitrate <=> Succinate + Glyoxylate (R00479, EC 4.1.3.1). Catalysed by isocitrate/methylisocitrate lyase: aceA (CO657_01940).
5. Acetyl-CoA + Glyoxylate <=> (S)-Malate. (S)-Malate + CoA <=> Acetyl-CoA + H2O + Glyoxylate (R00472, EC 2.3.3.9). Catalysed by malate synthase: CO657_20490.
6. (S)-Malate <=> Oxaloacetate. (S)-Malate + NAD+ <=> Oxaloacetate + NADH + H+ (R00342, EC 1.1.1.37). Catalysed by malate dehydrogenase: mdh (CO657_18860).

Reaction sequence 2
1. Propanoyl-CoA => (S)-Methylmalonyl-CoA. ATP + Propanoyl-CoA + HCO3- <=> ADP + Orthophosphate + (S)-Methylmalonyl-CoA (R01859, EC 6.4.1.3). Catalysed by propionyl-CoA carboxylase alpha subunit: CO657_09415; propionyl-CoA carboxylase beta subunit: CO657_09445.
2. (S)-Methylmalonyl-CoA => (R)-Methylmalonyl-CoA. (R)-Methylmalonyl-CoA <=> (S)-Methylmalonyl-CoA (R02765, EC 5.1.99.1). Catalysed by methylmalonyl-CoA/ethylmalonyl-CoA epimerase: mce (CO657_06425).
3. (R)-Methylmalonyl-CoA <=> Succinyl-CoA (R00833, EC 5.4.99.2). Catalysed by methylmalonyl-CoA mutase: CO657_33665.

Further reactions
* Acetyl-CoA => Acetoacetyl-CoA. 2 Acetyl-CoA <=> CoA + Acetoacetyl-CoA (R00238, EC 2.3.1.9). Catalysed by acetyl-CoA C-acetyltransferase: CO657_35160, CO657_01120, CO657_19550, CO657_28250.
* Acetoacetyl-CoA => (R)-3-Hydroxybutanoyl-CoA. (R)-3-Hydroxybutanoyl-CoA + NADP+ <=> Acetoacetyl-CoA + NADPH + H+ (R01977, EC 1.1.1.36). Catalysed by acetoacetyl-CoA reductase: CO657_19545.
* (2S)-Ethylmalonyl-CoA <=> (2R)-Ethylmalonyl-CoA (R09979, EC 5.1.99.1). Catalysed by methylmalonyl-CoA/ethylmalonyl-CoA epimerase: mce.
* 2-Phosphoglycolate => Glycolate. 2-Phosphoglycolate + H2O <=> Glycolate + Orthophosphate (R01334, EC 3.1.3.18). Catalysed by phosphoglycolate phosphatase: CO657_02535, CO657_09460, CO657_10115.
* Glycolate + Oxygen <=> Glyoxylate + Hydrogen peroxide (R00475, EC 1.1.3.15). Catalysed by glycolate dehydrogenase FAD-linked subunit: CO657_02345; glycolate dehydrogenase FAD-binding subunit: glcE (CO657_02350); glycolate dehydrogenase iron-sulfur subunit: CO657_02360.
* Hydrogen peroxide => Oxygen. 2 Hydrogen peroxide <=> Oxygen + 2 H2O (R00009, EC 1.11.1.6). Catalysed by catalase: CO657_07455.
* Glycine => L-Serine. 5,10-Methylenetetrahydrofolate + Glycine + H2O <=> Tetrahydrofolate + L-Serine (R00945, EC 2.1.2.1). Catalysed by glycine hydroxymethyltransferase: CO657_05940.
* Hydroxypyruvate => D-Glycerate. D-Glycerate + NAD+ <=> Hydroxypyruvate + NADH + H+ (R01388, EC 1.1.1.26, 1.1.1.81). Catalysed by glyoxylate reductase: CO657_21085; glyoxylate/hydroxypyruvate reductase: CO657_21325, CO657_33805.
* Hydroxypyruvate => D-Glycerate. D-Glycerate + NADP+ <=> Hydroxypyruvate + NADPH + H+ (R01392, EC 1.1.1.79, 1.1.1.81). Catalysed by glyoxylate/hydroxypyruvate reductase: CO657_21325, CO657_33805.
* Glycine => Ammonia. Glycine + Tetrahydrofolate + NAD+ <=> 5,10-Methylenetetrahydrofolate + Ammonia + CO2 + NADH + H+ (R01221, EC 1.4.1.27). Catalysed by glycine cleavage system P protein (glycine dehydrogenase): gcvP (CO657_09500); dihydrolipoyl dehydrogenase: lpdA (CO657_35185), lpdA (CO657_08195), CO657_18805; glycine cleavage system T protein (aminomethyltransferase): gcvT (CO657_09490), CO657_28940, CO657_29000; glycine cleavage system H protein: gcvH (CO657_09495).
* Formate <=> CO2. Formate + NAD+ <=> H+ + CO2 + NADH (R00519, EC 1.17.1.9). Catalysed by formate dehydrogenase major subunit: CO657_18670; formate dehydrogenase iron-sulfur subunit: CO657_18675; formate dehydrogenase subunit delta: CO657_18660; formate dehydrogenase subunit gamma: CO657_18680.
* Glycolate <=> Glyoxylate. Glycolate + NADP+ <=> Glyoxylate + NADPH + H+ (R00465, EC 1.1.1.79). Catalysed by glyoxylate/hydroxypyruvate reductase: CO657_21325, CO657_33805.
* Glycolate => Glyoxylate. Glycolate + Acceptor <=> Glyoxylate + Reduced acceptor (R00476, EC 1.1.99.14). Catalysed by glycolate dehydrogenase FAD-linked subunit: CO657_02345; glycolate dehydrogenase FAD-binding subunit: glcE; glycolate dehydrogenase iron-sulfur subunit: CO657_02360.
* Glycolate <=> Glyoxylate. Glycolate + NAD+ <=> Glyoxylate + NADH + H+ (R00717, EC 1.1.1.26). Catalysed by glyoxylate reductase: CO657_21085.
* L-Glutamate => L-Glutamine. ATP + L-Glutamate + Ammonia <=> ADP + Orthophosphate + L-Glutamine (R00253, EC 6.3.1.2). Catalysed by glutamine synthetase: CO657_01905, CO657_05080, glnA (CO657_08705), CO657_13365, CO657_14540.
* Hydroxypyruvate <=> 2-Hydroxy-3-oxopropanoate (R01394, EC 5.3.1.22). Catalysed by hydroxypyruvate isomerase: CO657_15965, CO657_27675.
* D-Glycerate <=> 2-Hydroxy-3-oxopropanoate. D-Glycerate + NAD+ <=> 2-Hydroxy-3-oxopropanoate + NADH + H+ (R01745, EC 1.1.1.60). Catalysed by 2-hydroxy-3-oxopropionate reductase: CO657_34285, CO657_15870, CO657_28875.
* D-Glycerate <=> 2-Hydroxy-3-oxopropanoate. D-Glycerate + NADP+ <=> 2-Hydroxy-3-oxopropanoate + NADPH + H+ (R01747, EC 1.1.1.60). Catalysed by 2-hydroxy-3-oxopropionate reductase: CO657_34285, CO657_15870, CO657_28875.
* D-Glycerate => 2-Phospho-D-glycerate. D-Glycerate + ATP <=> 2-Phospho-D-glycerate + ADP (R08572, EC 2.7.1.165). Catalysed by glycerate 2-kinase: CO657_07430.
* Acetate => Acetyl-CoA. ATP + Acetate + CoA <=> AMP + Diphosphate + Acetyl-CoA (R00235, EC 6.2.1.1). Catalysed by acetyl-CoA synthetase: CO657_18210, acs (CO657_20150).
* 4-Hydroxy-2-oxoglutarate <=> Pyruvate + Glyoxylate (R00470, EC 4.1.3.42). Catalysed by 2-dehydro-3-deoxyphosphogluconate aldolase / (4S)-4-hydroxy-2-oxoglutarate aldolase: CO657_17470.
* N-Formylderivatives => Formate. N-Formyl-L-glutamate + H2O <=> Formate + L-Glutamate (R00525, EC 3.5.1.68). Catalysed by N-formylglutamate deformylase: hutG (CO657_31565).
* N-Formylderivatives => Formate. 10-Formyltetrahydrofolate + H2O <=> Formate + Tetrahydrofolate (R00944, EC 3.5.1.10). Catalysed by formyltetrahydrofolate deformylase: purU (CO657_21550).
* meso-Tartaric acid <=> 2-Hydroxy-3-oxosuccinate. meso-Tartaric acid + NAD+ <=> 2-Hydroxy-3-oxosuccinate + NADH + H+ (R02545, EC 1.1.1.93). Catalysed by tartrate dehydrogenase/decarboxylase / D-malate dehydrogenase: CO657_27105, CO657_33745.
* (R,R)-Tartaric acid <=> 2-Hydroxy-3-oxosuccinate. (R,R)-Tartaric acid + NAD+ <=> 2-Hydroxy-3-oxosuccinate + NADH + H+ (R06180, EC 1.1.1.93). Catalysed by tartrate dehydrogenase/decarboxylase / D-malate dehydrogenase: CO657_27105, CO657_33745.

Name of this pathway: Glyoxylate and dicarboxylate metabolism - Rhizobium acidisoli
KEGG pathway rad00630
Class: Metabolism > Carbohydrate metabolism

Modules complete in this genome
* Glyoxylate cycle (M00012)
* Propanoyl-CoA metabolism, propanoyl-CoA => succinyl-CoA (M00741)
* Glycine cleavage system (M00621)
